Pyridoxal 5'-phosphate biosynthesis in Ilumatobacter fluminis

Class: Cofactor biosynthesis. Proteins placed by automatic annotation (unreviewed entries).

Member: pyridoxal 5'-phosphate synthase (glutamine hydrolyzing) (EC 4.3.3.6). Genes: pdxS (BDK89_1338, A0A4R7HYB2)
  aldehydo-D-ribose 5-phosphate + D-glyceraldehyde 3-phosphate + L-glutamine = pyridoxal 5'-phosphate + L-glutamate + phosphate + 3 H2O + H(+) [RHEA:31507]
Member: pyridoxal 5'-phosphate synthase (glutamine hydrolyzing) (EC 4.3.3.6); glutaminase (EC 3.5.1.2). Genes: pdxT (BDK89_1339, A0A4R7HXG9)
  aldehydo-D-ribose 5-phosphate + D-glyceraldehyde 3-phosphate + L-glutamine = pyridoxal 5'-phosphate + L-glutamate + phosphate + 3 H2O + H(+) [RHEA:31507]
  L-glutamine + H2O = L-glutamate + NH4(+) [RHEA:15889]
